glycolysis I (from glucose 6-phosphate)

Organism: Solanum melongena
Source: EggplantCyc enzyme list, placed on PMN pathways by enzyme name (computationally predicted pathway/genome database)

Steps:
1. an [HPr protein]-Nπ-phospho-L-histidine [in] + D-glucopyranose [out] => D-glucopyranose 6-phosphate [in] + an [HPr]-L-histidine [in] (EC 2.7.1.199; TRANS-RXN-157; location: inner membrane (sensu Gram-negative Bacteria))
   no enzyme is linked to this step in the database
2. α-D-glucose 6-phosphate <=> β-D-fructofuranose 6-phosphate (EC 5.3.1.9; PGLUCISOM-RXN)
   enzyme: glucose-6-phosphate isomerase, encoded by SME2.5_03238.1_G00005.1, SME2.5_00289.1_G00017.1
3. ATP + β-D-fructofuranose 6-phosphate => H+ + ADP + β-D-fructofuranose 1,6-bisphosphate (EC 2.7.1.11; 6PFRUCTPHOS-RXN)
   enzyme: 6-phosphofructokinase, encoded by SME2.5_00044.1_G00012.1, SME2.5_02547.1_G00002.1, SME2.5_02547.1_G00004.1, SME2.5_03632.1_G00003.1, SME2.5_04712.1_G00004.1, SME2.5_05086.1_G00002.1, SME2.5_05279.1_G00002.1, SME2.5_08812.1_G00002.1, SME2.5_08812.1_G00003.1, SME2.5_01376.1_G00007.1, SME2.5_09941.1_G00001.1
4. β-D-fructofuranose 1,6-bisphosphate <=> glycerone phosphate + D-glyceraldehyde 3-phosphate (EC 4.1.2.13; F16ALDOLASE-RXN)
   enzyme: fructose-bisphosphate aldolase, encoded by SME2.5_01897.1_G00006.1, SME2.5_02055.1_G00002.1, SME2.5_14763.1_G00003.1, SME2.5_02955.1_G00005.1, SME2.5_03245.1_G00008.1, SME2.5_00175.1_G00006.1, SME2.5_04756.1_G00008.1, SME2.5_04917.1_G00006.1, SME2.5_00897.1_G00002.1, SME2.5_07773.1_G00003.1
5. glycerone phosphate <=> D-glyceraldehyde 3-phosphate (EC 5.3.1.1; TRIOSEPISOMERIZATION-RXN)
   enzyme: triose-phosphate isomerase, encoded by SME2.5_02391.1_G00006.1, SME2.5_04442.1_G00002.1, SME2.5_05599.1_G00003.1, SME2.5_00563.1_G00002.1, SME2.5_05823.1_G00004.1, SME2.5_06886.1_G00003.1
6. D-glyceraldehyde 3-phosphate + phosphate + NAD+ <=> H+ + 3-phospho-D-glyceroyl phosphate + NADH (EC 1.2.1.12; GAPOXNPHOSPHN-RXN)
   enzyme: glyceraldehyde-3-phosphate dehydrogenase, encoded by SME2.5_00106.1_G00014.1, SME2.5_19309.1_G00001.1, SME2.5_02902.1_G00005.1, SME2.5_00179.1_G00007.1, SME2.5_04212.1_G00001.1, SME2.5_06902.1_G00004.1, SME2.5_07918.1_G00003.1, SME2.5_10812.1_G00004.1, SME2.5_00026.1_G00001.1
   follows step 4
7. 3-phospho-D-glyceroyl phosphate + ADP <=> 3-phospho-D-glycerate + ATP (EC 2.7.2.3; PHOSGLYPHOS-RXN)
   enzyme: phosphoglycerate kinase, encoded by SME2.5_01945.1_G00009.1, SME2.5_01945.1_G00010.1, SME2.5_00004.1_G00012.1
8. 3-phospho-D-glycerate <=> 2-phospho-D-glycerate (EC 5.4.2.11; RXN-15513)
   enzyme: phosphoglycerate mutase, encoded by SME2.5_02278.1_G00003.1, SME2.5_00086.1_G00016.1, SME2.5_04262.1_G00004.1
9. 2-phospho-D-glycerate <=> phosphoenolpyruvate + H2O (EC 4.2.1.11; 2PGADEHYDRAT-RXN)
   enzyme: enolase, encoded by SME2.5_16111.1_G00001.1, SME2.5_16124.1_G00001.1, SME2.5_17658.1_G00001.1, SME2.5_02516.1_G00008.1, SME2.5_26607.1_G00002.1, SME2.5_00227.1_G00005.1, SME2.5_00292.1_G00002.1, SME2.5_00378.1_G00026.1, SME2.5_09644.1_G00002.1, SME2.5_00021.1_G00021.1
10. H+ + phosphoenolpyruvate + ADP => pyruvate + ATP (EC 2.7.1.40; PEPDEPHOS-RXN)
   enzyme: pyruvate kinase, encoded by SME2.5_00162.1_G00004.1, SME2.5_03824.1_G00005.1, SME2.5_04641.1_G00001.1, SME2.5_00447.1_G00007.1, SME2.5_06344.1_G00002.1, SME2.5_01301.1_G00006.1, SME2.5_01334.1_G00004.1, SME2.5_01657.1_G00006.1, SME2.5_12068.1_G00003.1

Alternative and reverse reactions (not steps of the forward route):
- reverse (gluconeogenic) reaction: β-D-fructofuranose 1,6-bisphosphate + H2O => β-D-fructofuranose 6-phosphate + phosphate (EC 3.1.3.11; F16BDEPHOS-RXN; location: periplasm (sensu Gram-negative Bacteria), cytosol)
   enzyme: fructose-1,6-bisphosphatase, encoded by SME2.5_02348.1_G00006.1, SME2.5_00112.1_G00032.1, SME2.5_04375.1_G00007.1, SME2.5_04375.1_G00008.1, SME2.5_00495.1_G00010.1, SME2.5_00795.1_G00006.1, SME2.5_01230.1_G00008.1, SME2.5_10582.1_G00001.1
- reverse (gluconeogenic) reaction: H2O + pyruvate + ATP <=> 2 H+ + phosphate + phosphoenolpyruvate + AMP (EC 2.7.9.2; PEPSYNTH-RXN)
   no enzyme is linked to this step in the database
- alternative to step 8: 3-phospho-D-glycerate <=> 2-phospho-D-glycerate (EC 5.4.2.12; 3PGAREARR-RXN)
   enzyme: 2,3-bisphosphoglycerate-independent phosphoglycerate mutase, encoded by SME2.5_09610.1_G00001.1, SME2.5_01683.1_G00001.1

Genes (73): SME2.5_02348.1_G00006.1, SME2.5_00112.1_G00032.1, SME2.5_04375.1_G00007.1, SME2.5_04375.1_G00008.1, SME2.5_00495.1_G00010.1, SME2.5_00795.1_G00006.1, SME2.5_01230.1_G00008.1, SME2.5_10582.1_G00001.1, SME2.5_03238.1_G00005.1, SME2.5_00289.1_G00017.1, SME2.5_00044.1_G00012.1, SME2.5_02547.1_G00002.1, SME2.5_02547.1_G00004.1, SME2.5_03632.1_G00003.1, SME2.5_04712.1_G00004.1, SME2.5_05086.1_G00002.1, SME2.5_05279.1_G00002.1, SME2.5_08812.1_G00002.1, SME2.5_08812.1_G00003.1, SME2.5_01376.1_G00007.1, SME2.5_09941.1_G00001.1, SME2.5_01897.1_G00006.1, SME2.5_02055.1_G00002.1, SME2.5_14763.1_G00003.1, SME2.5_02955.1_G00005.1, SME2.5_03245.1_G00008.1, SME2.5_00175.1_G00006.1, SME2.5_04756.1_G00008.1, SME2.5_04917.1_G00006.1, SME2.5_00897.1_G00002.1, SME2.5_07773.1_G00003.1, SME2.5_02391.1_G00006.1, SME2.5_04442.1_G00002.1, SME2.5_05599.1_G00003.1, SME2.5_00563.1_G00002.1, SME2.5_05823.1_G00004.1, SME2.5_06886.1_G00003.1, SME2.5_00106.1_G00014.1, SME2.5_19309.1_G00001.1, SME2.5_02902.1_G00005.1, SME2.5_00179.1_G00007.1, SME2.5_04212.1_G00001.1, SME2.5_06902.1_G00004.1, SME2.5_07918.1_G00003.1, SME2.5_10812.1_G00004.1, SME2.5_00026.1_G00001.1, SME2.5_01945.1_G00009.1, SME2.5_01945.1_G00010.1, SME2.5_00004.1_G00012.1, SME2.5_02278.1_G00003.1, SME2.5_00086.1_G00016.1, SME2.5_04262.1_G00004.1, SME2.5_09610.1_G00001.1, SME2.5_01683.1_G00001.1, SME2.5_16111.1_G00001.1, SME2.5_16124.1_G00001.1, SME2.5_17658.1_G00001.1, SME2.5_02516.1_G00008.1, SME2.5_26607.1_G00002.1, SME2.5_00227.1_G00005.1, SME2.5_00292.1_G00002.1, SME2.5_00378.1_G00026.1, SME2.5_09644.1_G00002.1, SME2.5_00021.1_G00021.1, SME2.5_00162.1_G00004.1, SME2.5_03824.1_G00005.1, SME2.5_04641.1_G00001.1, SME2.5_00447.1_G00007.1, SME2.5_06344.1_G00002.1, SME2.5_01301.1_G00006.1, SME2.5_01334.1_G00004.1, SME2.5_01657.1_G00006.1, SME2.5_12068.1_G00003.1

Identifier: GLYCOLYSIS
Synonyms: Embden-Meyerhof pathway; Embden-Meyerhof-Parnas pathway; EMP pathway; glycolysis (plastidic)
Pathway class: Glycolysis
Linked pathways: pyruvate -> pyruvate decarboxylation to acetyl CoA -> Amino Acid Biosynthesis; 3-phospho-D-glycerate -> L-serine biosynthesis I; β-D-fructofuranose 6-phosphate -> D-allose degradation -> D-mannose degradation -> D-sorbitol degradation II
Evidence in the reference record: experimental

Summary (from the reference record of this pathway):
General Information: The glycolysis pathway represented here is also known as the 'Embden-Meyerhof-Parnas pathway'. First identified in yeast cells and mammalian tissue, it is now also seen as the 'central' metabolic pathway in plants, and can be found, if at least in part, in all organisms. Glycolysis has evolved as a catabolic anaerobic pathway that fulfills two essential functions: i) it oxidizes hexoses to generate ATP, reductants and pyruvate, and ii) it is an amphibolic pathway (pathway that involves both catabolism and anabolism) because it can reversibly produce hexoses from various low-molecular weight molecules. The ultimate purpose of the pathway is to convert carbon in its reduced form in storage carbohydrates (e.g. glycogen, starch and simpler carbohydrates such as sucrose, D-glucose and D-galactose). In plants, glycolysis is the predominant pathway fueling respiration (see TCA cycle II (plants and fungi)) because, unlike animal mitochondria, plant mitochondria rarely respire fatty acids. In plants, this pathway occurs in two different subcellular locations: the cytosol and plastids, which are the sites of sucrose degradation III (sucrose invertase) and starch degradation I, respectively. Whereas the plastidic glycolysis pathway (this pathway) is identical to the conventional microbial glycolysis, the cytosolic pathway (see glycolysis IV (plant cytosol)) is slightly modified. These pathways can interact with one another though the action of highly selective transporters present in the inner plastid envelope. In chloroplasts in the dark, as well as in plastids of non-photosynthetic tissues, the primary function of glycolysis I (from glucose 6-phosphate) is the degradation of starch to generate carbon skeletons, reductants and ATP for anabolic pathways such as that of fatty acid biosynthesis initiation I via pyruvate decarboxylation to acetyl CoA. In the cytosol, the same products are generated from the degradation of sucrose via glycolysis IV (plant cytosol). In developing oil seeds, phosphoenoylpyruvate derived from glycolysis IV (plant cytosol) is transported from the cytosol to plastids, where it is further converted to pyruvate then acetyl-CoA to fuel fatty acid and oil biosynthesis[PMID 17892448, 17557808]. The pathway starts with β-D-glucose 6-phosphate, which is made available from a variety of sources (in the plant plastids, it results from starch degradation I). The first committed step of glycolysis is the reversible conversion of β-D-glucose 6-phosphate into β-D-fructofuranose 6-phosphate by an hexose phosphate isomerase, which changes the pyranose configuration of glucose into the furanose configuration of fructose. The second step is catalyzed by a phosphofructokinase in the presence of ATP; this step is irreversible (in the cytosol of plants, see sucrose degradation III (sucrose invertase), an alternative enzyme uses diphosphate instead of ATP). The third step is catalyzed by an aldolase which cleaves fructose 1,6-bisphosphate into interconvertable (they are keto-enol tautomers) two three-carbon fragments: D-glyceraldehyde 3-phosphate and dihydroxyacetone phosphate. The interconversion of these tautomers is facilitated by a triose phosphate isomerase. The following reaction, which adds one phosphate residue to D-glyceraldehyde 3-phosphate to form 1,3-bisphospho-D-glycerate, is freely reversible and requires NAD+ and phosphate. The next step releases one molecule of ATP during the conversion of 1,3-bisphospho-D-glycerate into 3-phospho-D-glycerate by a Mg2+-dependent glyceraldehyde-3-phosphate kinase. The next step requires little energy change and leads to the reversible transfer of a phosphate group from the 3- to the 2-hydroxyl group of glycerate, leading to the formation of 2-phospho-D-glycerate. The removal of a molecule of water by an enolase in the presence of Mg2+ converts 2-phospho-D-glycerate into phosphoenolpyruvate (PEP). The final step of glycolysis involves the ketolization of PEP to pyruvate by a pyruvate kinase, leading to the release of a molecule of ATP. Note on the sucrose-starch relationship: Sucrose and starch biosyntheses are compartmentalized. Sucrose is synthesized in the cytosol, whereas starch is produced in the plastids. The two metabolic route intersect however at the level of 3-phospho-D-glycerate, which can be translocated across the chloroplast membrane via a 3PGA/Pi translocator.
